Organism: Erwinia piriflorinigrans CFBP 5888. Proteins placed by automatic annotation (unreviewed entries).

Sub-pathway: iminoaspartate from L-aspartate (oxidase route)
Step 1 of 1: L-aspartate oxidase (EC 1.4.3.16). Genes: nadB (EPIR_2726, V5ZAV9)
  L-aspartate + O2 = iminosuccinate + H2O2 [RHEA:25876]

Sub-pathway: nicotinate D-ribonucleotide from nicotinate
Step 1 of 1: nicotinate phosphoribosyltransferase (EC 6.3.4.21). Genes: pncB (EPIR_1468, V5Z6C1)
  5-phospho-alpha-D-ribose 1-diphosphate + nicotinate + ATP + H2O = nicotinate beta-D-ribonucleotide + ADP + phosphate + diphosphate [RHEA:36163]

Sub-pathway: deamido-NAD(+) from nicotinate D-ribonucleotide
Step 1 of 1: nicotinate-nucleotide adenylyltransferase (EC 2.7.7.18). Genes: nadD (EPIR_1217, V5Z6N7)
  nicotinate beta-D-ribonucleotide + ATP + H(+) = deamido-NAD(+) + diphosphate [RHEA:22860]

Sub-pathway: NAD(+) from deamido-NAD(+) (L-Gln route)
Step 1 of 1: NAD(+) synthase (glutamine-hydrolyzing) (EC 6.3.5.1). Genes: nadE (EPIR_3780, V5ZCP2)
  deamido-NAD(+) + L-glutamine + ATP + H2O = L-glutamate + AMP + diphosphate + NAD(+) + H(+) [RHEA:24384]

Sub-pathway: NAD(+) from deamido-NAD(+) (ammonia route)
Step 1 of 1: NAD(+) synthase (EC 6.3.1.5). Genes: nadE (EPIR_1777, V5Z739)
  deamido-NAD(+) + NH4(+) + ATP = AMP + diphosphate + NAD(+) + H(+) [RHEA:21188]

Sub-pathway: quinolinate from L-kynurenine
Step 2 of 3: kynureninase (EC 3.7.1.3). Genes: kynU (EPIR_0508, V5Z4I3)
  L-kynurenine + H2O = anthranilate + L-alanine + H(+) [RHEA:16813]
  3-hydroxy-L-kynurenine + H2O = 3-hydroxyanthranilate + L-alanine + H(+) [RHEA:25143]

Sub-pathway: quinolinate from iminoaspartate
Step 1 of 1: quinolinate synthase (EC 2.5.1.72). Genes: nadA (EPIR_1284, V5Z6P0)
  iminosuccinate + dihydroxyacetone phosphate = quinolinate + phosphate + 2 H2O + H(+) [RHEA:25888]

Not placed at a step:
Other members. Genes: nadC (EPIR_2893, V5ZBG4)

Pathway: NAD(+) biosynthesis (cofactor biosynthesis) in Erwinia piriflorinigrans CFBP 5888.
